A KEGG organism pathway
Organism: Spirillospora sp. NBC_01491 (Prokaryotes > Bacteria > Actinomycetota > Spirillospora)
Projected from a reference pathway through KEGG orthologs, so not all of it need apply to this organism.

[Reaction sequence 1 (genes listed for only part of it)]
Step 1: Decaprenol phosphate + UDP-N-acetyl-D-glucosamine => GlcNAc-pyrophosphoryldecaprenol. UDP-N-acetyl-D-glucosamine + Decaprenol phosphate <=> UMP + GlcNAc-pyrophosphoryldecaprenol (R12075, EC 2.7.8.35). Catalysed by UDP-GlcNAc:undecaprenyl-phosphate/decaprenyl-phosphate GlcNAc-1-phosphate transferase: OHA34_16800.
Step 2: GlcNAc-pyrophosphoryldecaprenol + dTDP-L-rhamnose => Rhamnosyl-N-acetyl-glucosaminyl-decaprenyl diphosphate. Reaction R12077. No gene is listed for this step.
Step 3: Rhamnosyl-N-acetyl-glucosaminyl-decaprenyl diphosphate + UDP-alpha-D-galactofuranose => Glycolipid 3. UDP-alpha-D-galactofuranose + Rhamnosyl-N-acetyl-glucosaminyl-decaprenyl diphosphate <=> UDP + Glycolipid 3 (R12078, EC 2.4.1.287). Catalysed by rhamnopyranosyl-N-acetylglucosaminyl-diphospho-decaprenol beta-1,3/1,4-galactofuranosyltransferase: OHA34_27005.
Step 4: Glycolipid 3 => Glycolipid 4. UDP-alpha-D-galactofuranose + Glycolipid 3 <=> UDP + Glycolipid 4 (R12079, EC 2.4.1.287). Catalysed by rhamnopyranosyl-N-acetylglucosaminyl-diphospho-decaprenol beta-1,3/1,4-galactofuranosyltransferase: OHA34_27005.
Step 5: Glycolipid 4 => Glycolipid 5. UDP-alpha-D-galactofuranose + Glycolipid 4 <=> UDP + Glycolipid 5 (R12080, EC 2.4.1.288). Catalysed by galactofuranosylgalactofuranosylrhamnosyl-N-acetylglucosaminyl-diphospho-decaprenol beta-1,5/1,6-galactofuranosyltransferase: OHA34_27020.

The pathway described above: Arabinogalactan biosynthesis - Mycobacterium - Spirillospora sp. NBC_01491
KEGG pathway spiq00572
Class: Metabolism > Glycan biosynthesis and metabolism
